# Thiamine metabolism - Comamonas sediminis
KEGG pathway csen00730
Organism: Comamonas sediminis (Prokaryotes > Bacteria > Betaproteobacteria > Comamonas)
Derived from the reference map by orthology, which does not show that the pathway is active here.
Class: Metabolism > Metabolism of cofactors and vitamins

Thiamine biosynthesis, prokaryotes, AIR (+ DXP/glycine) => TMP/TPP (module M00895, partly present):
1) Sulfur-carrier protein => Adenylyl-[sulfur-carrier protein]. Reaction R07459. No gene is listed for this step.
2) Adenylyl-[sulfur-carrier protein] => Thiocarboxy-[sulfur-carrier protein]. Reaction R07461. No gene is listed for this step.
3) New starting compound: Glycine => Iminoglycine. Glycine + Oxygen <=> Iminoglycine + Hydrogen peroxide (R07463, EC 1.4.3.19). Catalysed by glycine oxidase: ACQYWY_03120.
4) 1-Deoxy-D-xylulose 5-phosphate + Iminoglycine + Thiocarboxy-[sulfur-carrier protein] => 2-[(2R,5Z)-2-Carboxy-4-methylthiazol-5(2H)-ylidene]ethyl phosphate. 1-Deoxy-D-xylulose 5-phosphate + Iminoglycine + Thiocarboxy-[sulfur-carrier protein] <=> 2-[(2R,5Z)-2-Carboxy-4-methylthiazol-5(2H)-ylidene]ethyl phosphate + Sulfur-carrier protein + 2 H2O (R10247, EC 2.8.1.10). Catalysed by thiazole synthase: ACQYWY_03110.
5) 2-[(2R,5Z)-2-Carboxy-4-methylthiazol-5(2H)-ylidene]ethyl phosphate => 2-(2-Carboxy-4-methylthiazol-5-yl)ethyl phosphate. Reaction R09977. No gene is listed for this step.
6) New starting compound: Aminoimidazole ribotide => 4-Amino-2-methyl-5-(phosphooxymethyl)pyrimidine. Aminoimidazole ribotide + S-Adenosyl-L-methionine <=> 4-Amino-2-methyl-5-(phosphooxymethyl)pyrimidine + 5'-Deoxyadenosine + L-Methionine + Formate + CO (R03472, EC 4.1.99.17). Catalysed by phosphomethylpyrimidine synthase: thiC (ACQYWY_08150).
7) 4-Amino-2-methyl-5-(phosphooxymethyl)pyrimidine => 4-Amino-5-hydroxymethyl-2-methylpyrimidine diphosphate. ATP + 4-Amino-2-methyl-5-(phosphooxymethyl)pyrimidine <=> ADP + 4-Amino-5-hydroxymethyl-2-methylpyrimidine diphosphate (R04509, EC 2.7.4.7). Catalysed by hydroxymethylpyrimidine/phosphomethylpyrimidine kinase: thiD (ACQYWY_03125), thiD (ACQYWY_20080).
8) 4-Amino-5-hydroxymethyl-2-methylpyrimidine diphosphate + 2-(2-Carboxy-4-methylthiazol-5-yl)ethyl phosphate => Thiamin monophosphate. 4-Amino-5-hydroxymethyl-2-methylpyrimidine diphosphate + 2-(2-Carboxy-4-methylthiazol-5-yl)ethyl phosphate <=> Thiamin monophosphate + Diphosphate + CO2 (R10712, EC 2.5.1.3). Catalysed by thiamine-phosphate pyrophosphorylase: ACQYWY_03105.
9) Thiamin monophosphate => Thiamin diphosphate. ATP + Thiamin monophosphate <=> ADP + Thiamin diphosphate (R00617, EC 2.7.4.16). Catalysed by thiamine-monophosphate kinase: thiL (ACQYWY_13170).

Thiamine salvage pathway, HMP/HET => TMP (module M00899, partly present):
1) 5-(2-Hydroxyethyl)-4-methylthiazole => 4-Methyl-5-(2-phosphooxyethyl)thiazole. Reaction R04448. No gene is listed for this step.
2) New starting compound: 4-Amino-5-hydroxymethyl-2-methylpyrimidine => 4-Amino-2-methyl-5-(phosphooxymethyl)pyrimidine. ATP + 4-Amino-5-hydroxymethyl-2-methylpyrimidine <=> ADP + 4-Amino-2-methyl-5-(phosphooxymethyl)pyrimidine (R03471, EC 2.7.1.49). Catalysed by hydroxymethylpyrimidine/phosphomethylpyrimidine kinase: thiD.
3) 4-Amino-2-methyl-5-(phosphooxymethyl)pyrimidine => 4-Amino-5-hydroxymethyl-2-methylpyrimidine diphosphate. Reaction R04509 (thiD), as in step 7 of module M00895.
4) 4-Amino-5-hydroxymethyl-2-methylpyrimidine diphosphate + 4-Methyl-5-(2-phosphooxyethyl)thiazole => Thiamin monophosphate. 4-Amino-5-hydroxymethyl-2-methylpyrimidine diphosphate + 4-Methyl-5-(2-phosphooxyethyl)thiazole <=> Diphosphate + Thiamin monophosphate (R03223, EC 2.5.1.3). Catalysed by thiamine-phosphate pyrophosphorylase: ACQYWY_03105.

Further reactions:
  Thiamin monophosphate => Thiamine. Thiamin monophosphate + H2O <=> Thiamine + Orthophosphate (R02135, EC 3.1.3.100). Catalysed by ribosome biogenesis GTPase / thiamine phosphate phosphatase: rsgA (ACQYWY_10425).
  Thiamin diphosphate => Thiamin monophosphate. Thiamin diphosphate + H2O <=> Thiamin monophosphate + Orthophosphate (R00615, EC 3.6.1.-). Catalysed by ribosome biogenesis GTPase / thiamine phosphate phosphatase: rsgA.
  Thiamin diphosphate => Thiamin triphosphate. Thiamin diphosphate + ADP <=> Thiamin triphosphate + AMP (R11319, EC 2.7.4.3). Catalysed by adenylate kinase: adk (ACQYWY_02305).
  Thiamine => 4-Amino-5-hydroxymethyl-2-methylpyrimidine + 5-(2-Hydroxyethyl)-4-methylthiazole. Thiamine + H2O <=> 4-Amino-5-hydroxymethyl-2-methylpyrimidine + 5-(2-Hydroxyethyl)-4-methylthiazole + H+ (R02133, EC 3.5.99.2). Catalysed by thiaminase (transcriptional activator TenA): tenA (ACQYWY_08020), ACQYWY_15275.
  4-Amino-5-aminomethyl-2-methylpyrimidine => 4-Amino-5-hydroxymethyl-2-methylpyrimidine. 4-Amino-5-aminomethyl-2-methylpyrimidine + H2O <=> 4-Amino-5-hydroxymethyl-2-methylpyrimidine + Ammonia (R09993, EC 3.5.99.2). Catalysed by thiaminase (transcriptional activator TenA): tenA, ACQYWY_15275.
  D-Glyceraldehyde 3-phosphate + Pyruvate => 1-Deoxy-D-xylulose 5-phosphate. Pyruvate + D-Glyceraldehyde 3-phosphate <=> 1-Deoxy-D-xylulose 5-phosphate + CO2 (R05636, EC 2.2.1.7). Catalysed by 1-deoxy-D-xylulose-5-phosphate synthase: dxs (ACQYWY_07800).
  [Enzyme]-cysteine + L-Cysteine => [Enzyme]-S-sulfanylcysteine. [Enzyme]-cysteine + L-Cysteine <=> [Enzyme]-S-sulfanylcysteine + L-Alanine (R07460, EC 2.8.1.7). Catalysed by cysteine desulfurase: ACQYWY_04405, ACQYWY_15015.
